One subsystem of Gut microbiome atlas model msp_1002, a genome-scale metabolic model of unclassified Ruminococcaceae (metagenomic species pangenome msp_1002): 43 reactions.
The model file names no subsystems; reactions are grouped by the subsystem or pathway that their identifiers have in BiGG, VMH, KEGG or MetaCyc, so a group may be only a fragment of its pathway.

reaction | equation | compartment | EC | gene rule | PMID
UDPglucose pyrophosphohydrolase | H2O + UDP-glucose => Glucose-1-phosphate + UMP | cytosol | 3.6.1.8, 3.6.1.9, 3.6.1.45 | - | -
ATP:nucleoside-phosphate phosphotransferase | ATP + UMP <=> ADP + UDP | cytosol | 2.7.4.4, 2.7.4.14, 2.7.4.22, 2.7.4.- | - | -
Uridine 5'-monophosphate phosphohydrolase | H2O + UMP => Phosphate + H+ + Uridine | cytosol | 3.1.3.5, 3.1.3.5 | - | -
ATP:uridine 5'-phosphotransferase | ATP + Uridine => ADP + UMP | cytosol | 2.7.1.48 | - | -
Orotidine-5'-phosphate carboxy-lyase | H+ + Orotidylic acid <=> CO2 + UMP | cytosol | 4.1.1.23 | - | -
UTP:uridine 5'-phosphotransferase | UTP + Uridine => UDP + UMP | cytosol | 2.7.1.48 | - | -
GTP:uridine 5'-phosphotransferase | GTP + Uridine => GDP + UMP | cytosol | 2.7.1.48 | - | -
ITP:uridine 5'-phosphotransferase | ITP + Uridine => IDP + UMP | cytosol | 2.7.1.48 | - | -
Uridine:orthophosphate ribosyltransferase | Phosphate + H+ + Uridine <=> Uracil + Ribose 1-phosphate | cytosol | 2.4.2.2, 2.4.2.3 | - | -
UMP:pyrophosphate phosphoribosyltransferase | Uracil + PRPP => PPi + UMP | cytosol | 2.4.2.9 | - | -
deoxyuridine:orthophosphate 2-deoxy-D-ribosyltransferase | Phosphate + H+ + Deoxyuridine <=> Uracil + deoxyribose-1-phosphate | cytosol | 2.4.2.1, 2.4.2.4, 2.4.2.23, 2.4.2.2 | - | -
dGTP:uridine 5'-phosphotransferase | dGTP + Uridine => UMP + dGDP | cytosol | 2.7.1.48 | - | -
dUTP:uridine 5'-phosphotransferase | Uridine + dUTP => UMP + dUDP | cytosol | 2.7.1.48 | - | -
ATP:dTMP phosphotransferase | ATP + dUMP <=> ADP + dUDP | cytosol | 2.7.4.4, 2.7.4.9 | - | -
Cytidine-5'-monophosphate phosphoribo(deoxyribo)hydrolase | H2O + CMP <=> ribose-5-phosphate + Cytosine | cytosol | 3.2.2.10 | - | -
Cytidine-5'-monophosphate phosphohydrolase | H2O + CMP => Phosphate + H+ + Cytidine | cytosol | 3.1.3.5, 3.1.3.5 | - | -
ATP:cytidine 5'-phosphotransferase | ATP + Cytidine => ADP + CMP | cytosol | 2.7.1.48 | - | -
UTP:cytidine 5'-phosphotransferase | UTP + Cytidine => UDP + CMP | cytosol | 2.7.1.48 | - | -
GTP:cytidine 5'-phosphotransferase | GTP + Cytidine => GDP + CMP | cytosol | 2.7.1.48 | - | -
ITP:cytidine 5'-phosphotransferase | ITP + Cytidine => CMP + IDP | cytosol | 2.7.1.48 | - | -
dGTP:cytidine 5'-phosphotransferase | dGTP + Cytidine => CMP + dGDP | cytosol | 2.7.1.48 | - | -
dUTP:cytidine 5'-phosphotransferase | dUTP + Cytidine => CMP + dUDP | cytosol | 2.7.1.48 | - | -
ATP:CMP phosphotransferase | ATP + CMP <=> ADP + CDP | cytosol | 2.7.4.14 | - | -
Carbon-dioxide:L-glutamine amido-ligase (ADP-forming, | H2O + 2 ATP + L-Glutamine + H2CO3 => 2 ADP + Phosphate + L-Glutamate + H+ + Carbamoylphosphate | cytosol | 6.3.5.5 | - | -
Carbamoyl-phosphate:L-aspartate carbamoyltransferase | L-Aspartate + Carbamoylphosphate => Phosphate + 2 H+ + N-Carbamoyl-L-aspartate | cytosol | 2.1.3.2 | - | -
(S)-Dihydroorotate amidohydrolase | H2O + S-Dihydroorotate <=> H+ + N-Carbamoyl-L-aspartate | cytosol | 3.5.2.3 | - | -
P1,P4-Bis(5'-nucleosyl)-tetraphosphate nucleotidohydrolase | H2O + UppppU => UTP + UMP | cytosol | 3.6.1.17 | - | -
UTP:ammonia ligase(ADP-forming) | ATP + NH3 + UTP <=> ADP + Phosphate + CTP + 2 H+ | cytosol | 6.3.4.2 | - | -
CTP pyrophosphohydrolase | H2O + CTP => PPi + CMP | cytosol | 3.6.1.8 | - | -
UTP:ammonia ligase(ADP-forming) | H2O + ATP + L-Glutamine + UTP => ADP + Phosphate + L-Glutamate + CTP + 2 H+ | cytosol | 6.3.4.2 | - | -
Uridine triphosphate pyrophosphohydrolase | H2O + UTP => PPi + UMP | cytosol | 3.6.1.8, 3.6.1.19 | - | -
Ribonucleotide reductase: UTP | UTP + trdrd => H2O + dUTP + trdox | cytosol | 1.17.4.2 | - | -
dUTP nucleotidohydrolase | H2O + dUTP => PPi + dUMP | cytosol | 3.6.1.19, 3.6.1.23 | - | -
5'-nucleotidase (dUMP) | H2O + dUMP => Phosphate + H+ + Deoxyuridine | cytosol | 3.1.3.5, 3.1.3.5 | - | -
ATP:deoxyuridine 5'-phosphotransferase | ATP + Deoxyuridine => ADP + dUMP | cytosol | 2.7.1.21 | - | -
(S)-Dihydroorotate:(acceptor) oxidoreductase | NADH + H+ + Orotate => NAD + S-Dihydroorotate | cytosol | 1.3.1.14, 1.3.99.11, 1.3.3.2 | - | -
Orotidine-5'-phosphate:pyrophosphate phosphoribosyltransferase | PRPP + Orotate => PPi + Orotidylic acid | cytosol | 2.4.2.10 | - | -
ATP:dTMP phosphotransferase | ATP + dTMP <=> ADP + dTDP | cytosol | 2.7.4.12, 2.7.4.9 | - | -
2',3'-Cyclic UMP 3'-nucleotidohydrolase | H2O + 2',3'-Cyclic UMP => 3'-UMP | cytosol | 3.1.4.16 | - | -
Uridine 3'-monophosphate phosphohydrolase | H2O + 3'-UMP => Phosphate + H+ + Uridine | cytosol | 3.1.3.6 | - | -
2',3'-Cyclic CMP 3'-nucleotidohydrolase | H2O + 2',3'-Cyclic CMP => 3'-CMP | cytosol | 3.1.4.16 | - | -
Cytidine 3'-phosphate phosphohydrolase | H2O + 3'-CMP => Phosphate + H+ + Cytidine | cytosol | 3.1.3.6 | - | -
TRDR | NADP + trdrd => NADPH + H+ + trdox | cytosol | 1.6.4.5, 1.8.1.9 | - | -

Subsystem: Pyrimidine metabolism